Pyridoxine 5'-phosphate biosynthesis in Rhodoferax saidenbachensis

Class: Cofactor biosynthesis. Proteins placed by automatic annotation (unreviewed entries).

Sub-pathway: pyridoxine 5'-phosphate from D-erythrose 4-phosphate
Step 3 of 5: phosphoserine transaminase (EC 2.6.1.52). Genes: serC (RS694_06695, A0A1P8K8C8)
  4-(phosphooxy)-L-threonine + 2-oxoglutarate = (R)-3-hydroxy-2-oxo-4-phosphooxybutanoate + L-glutamate [RHEA:16573]
  O-phospho-L-serine + 2-oxoglutarate = 3-phosphooxypyruvate + L-glutamate [RHEA:14329]
Step 5 of 5: pyridoxine 5'-phosphate synthase (EC 2.6.99.2). Genes: pdxJ (RS694_14540, A0A1P8KC83)
  3-amino-2-oxopropyl phosphate + 1-deoxy-D-xylulose 5-phosphate = pyridoxine 5'-phosphate + phosphate + 2 H2O + H(+) [RHEA:15265]
